L-serine biosynthesis in Rhizobium album

Class: Amino-acid biosynthesis. Proteins placed by automatic annotation (unreviewed entries).

Sub-pathway: L-serine from 3-phospho-D-glycerate
Step 1 of 3: phosphoglycerate dehydrogenase (EC 1.1.1.95). Genes: DEM27_05900 (A0A2U2DV43)
  (2R)-3-phosphoglycerate + NAD(+) = 3-phosphooxypyruvate + NADH + H(+) [RHEA:12641]
Step 2 of 3: phosphoserine transaminase (EC 2.6.1.52). Genes: DEM27_05905 (A0A2U2DV19)
  O-phospho-L-serine + 2-oxoglutarate = 3-phosphooxypyruvate + L-glutamate [RHEA:14329]
  4-(phosphooxy)-L-threonine + 2-oxoglutarate = (R)-3-hydroxy-2-oxo-4-phosphooxybutanoate + L-glutamate [RHEA:16573]
Step 3 of 3: phosphoserine phosphatase (EC 3.1.3.3). Genes: serB (DEM27_20075, A0A2U2DMA2)
  O-phospho-L-serine + H2O = L-serine + phosphate [RHEA:21208]
  O-phospho-D-serine + H2O = D-serine + phosphate [RHEA:24873]
